CTP biosynthesis via salvage pathway in Bacteroides oleiciplenus YIT 12058

Class: Pyrimidine metabolism. Proteins placed by automatic annotation (unreviewed entries).

Sub-pathway: CTP from cytidine
Step 1 of 3: uridine/cytidine kinase (EC 2.7.1.48). Genes: HMPREF9447_03777 (K9DWU9)
  uridine + ATP = UMP + ADP + H(+) [RHEA:16825]
  cytidine + ATP = CMP + ADP + H(+) [RHEA:24674]
